A KEGG organism pathway
Organism: Kyrpidia spormannii (Prokaryotes > Bacteria > Bacilli > Kyrpidia)
Genes are placed on KEGG's reference pathway by orthology. The organism may not use every step.

Reaction sequence 1 (genes listed for only part of it)
1) 3,4-Dihydroxyphenylacetate <=> 2-Hydroxy-5-carboxymethylmuconate semialdehyde. 3,4-Dihydroxyphenylacetate + Oxygen <=> 2-Hydroxy-5-carboxymethylmuconate semialdehyde (R03303, EC 1.13.11.15). Catalysed by 3,4-dihydroxyphenylacetate 2,3-dioxygenase: CVV65_11360.
2) 2-Hydroxy-5-carboxymethylmuconate semialdehyde <=> 5-Carboxymethyl-2-hydroxymuconate. 2-Hydroxy-5-carboxymethylmuconate semialdehyde + NAD+ + H2O <=> 5-Carboxymethyl-2-hydroxymuconate + NADH + H+ (R04418, EC 1.2.1.60). Catalysed by 5-carboxymethyl-2-hydroxymuconic-semialdehyde dehydrogenase: hpaE (CVV65_08555).
3) 5-Carboxymethyl-2-hydroxymuconate => 5-Carboxy-2-oxohept-3-enedioate. Reaction R04379. No gene is listed for this step.
4) 5-Carboxy-2-oxohept-3-enedioate => 2-Hydroxyhepta-2,4-dienedioate. 5-Carboxy-2-oxohept-3-enedioate <=> 2-Hydroxyhepta-2,4-dienedioate + CO2 (R04380, EC 4.1.1.68). Catalysed by 5-oxopent-3-ene-1,2,5-tricarboxylate decarboxylase / 2-hydroxyhepta-2,4-diene-1,7-dioate isomerase: CVV65_08560.
5) 2-Hydroxyhepta-2,4-dienedioate <=> 2-Oxohept-3-enedioate. 2-Oxohept-3-enedioate <=> 2-Hydroxyhepta-2,4-dienedioate (R04134, EC 5.3.3.-). Catalysed by 5-oxopent-3-ene-1,2,5-tricarboxylate decarboxylase / 2-hydroxyhepta-2,4-diene-1,7-dioate isomerase: CVV65_08560.

Further reactions
L-Tyrosine <=> 3-(4-Hydroxyphenyl)pyruvate. L-Tyrosine + 2-Oxoglutarate <=> 3-(4-Hydroxyphenyl)pyruvate + L-Glutamate (R00734, EC 2.6.1.1, 2.6.1.9). Catalysed by aspartate aminotransferase: CVV65_16260; histidinol-phosphate aminotransferase: CVV65_04360.
Homogentisate => 4-Maleylacetoacetate. Homogentisate + Oxygen <=> 4-Maleylacetoacetate (R02519, EC 1.13.11.5). Catalysed by homogentisate 1,2-dioxygenase: CVV65_08220.
4-Hydroxyphenylacetate => 3,4-Dihydroxyphenylacetate. 4-Hydroxyphenylacetate + Oxygen + NADH + H+ <=> 3,4-Dihydroxyphenylacetate + NAD+ + H2O (R02698, EC 1.14.14.9). Catalysed by 4-hydroxyphenylacetate 3-monooxygenase: CVV65_03310, hpaB (CVV65_08580), CVV65_10375.
Succinate semialdehyde => Succinate. Succinate semialdehyde + NAD+ + H2O <=> Succinate + NADH + H+ (R00713, EC 1.2.1.16). Catalysed by succinate-semialdehyde dehydrogenase / glutarate-semialdehyde dehydrogenase: gabD (CVV65_03400).
Succinate semialdehyde => Succinate. Succinate semialdehyde + NADP+ + H2O <=> Succinate + NADPH + H+ (R00714, EC 1.2.1.16, 1.2.1.79). Catalysed by succinate-semialdehyde dehydrogenase / glutarate-semialdehyde dehydrogenase: gabD.
3-Hydroxyphenylacetate => 3,4-Dihydroxyphenylacetate. 3-Hydroxyphenylacetate + Oxygen + NADH + H+ <=> 3,4-Dihydroxyphenylacetate + NAD+ + H2O (R03299, EC 1.14.14.9). Catalysed by 4-hydroxyphenylacetate 3-monooxygenase: CVV65_03310, hpaB, CVV65_10375.
3,4-Dihydroxyphenylethyleneglycol <=> 3,4-Dihydroxymandelaldehyde. 3,4-Dihydroxyphenylethyleneglycol + NAD+ <=> 3,4-Dihydroxymandelaldehyde + NADH + H+ (R04880, EC 1.1.1.1). Catalysed by alcohol dehydrogenase, propanol-preferring: CVV65_06135.

This pathway is Tyrosine metabolism - Kyrpidia spormannii.
KEGG pathway kyr00350
Class: Metabolism > Amino acid metabolism
